Organism: Atlantisia rogersi. Proteins placed by automatic annotation (unreviewed entries).

Sub-pathway: dimethylallyl diphosphate from isopentenyl diphosphate
Step 1 of 1: isopentenyl-diphosphate Delta-isomerase (EC 5.3.3.2). Genes: Idi1 (ATLROG_R09365, A0A7L3WNM7)
  isopentenyl diphosphate = dimethylallyl diphosphate [RHEA:23284]

Pathway: dimethylallyl diphosphate biosynthesis (isoprenoid biosynthesis) in Atlantisia rogersi.
